EMBL GEMs Chloroherpeton thalassium ATCC 35110, a genome-scale metabolic model of Chloroherpeton thalassium ATCC 35110: subsystems with one or two reactions
The model file names no subsystems; reactions are grouped by the subsystem or pathway that their identifiers have in BiGG, VMH, KEGG or MetaCyc, so a group may be only a fragment of its pathway.

- 2-Oxoglutarate + H+ + Isochorismate -> 2-Succinyl-6-hydroxy-2,4-cyclohexadiene-1-carboxylate + CO2 + Pyruvate in the cytosol. 2 succinyl 6 hydroxy 2 4 cyclohexadiene 1 carboxylate synthase (EC 2.2.1.9, 2.5.1.64, 4.1.1.71), encoded by WP_012500526.1.
Subsystem: Ubiquinone and other terpenoid-quinone biosynthesis

- N-Acetyl-D-glucosamine 6-phosphate <-> N-Acetyl-D-glucosamine 1-phosphate in the cytosol. Phosphoacetylglucosamine mutase (EC 5.4.2.3), no gene assigned.
Subsystem: Aminosugars metabolism

- Acetyl phosphate + H2O -> Acetate + H+ + Phosphate in the cytosol. Acylphosphatase (2) (EC 3.6.1.7), encoded by WP_012499910.1.
Subsystem: Pyruvate Met

- 5-amino-1-(5-phospho-D-ribosyl)imidazole + H2O -> 4-Amino-5-hydroxymethyl-2-methylpyrimidine + Glycolaldehyde + 0.5 O2 + Phosphate in the cytosol. 4 amino 5 hydroxymethyl 2 methylpyrimidine synthetase, encoded by WP_012500933.1.
Subsystem: Coenzymes and prosthetic groups

- 5-amino-1-(5-phospho-D-ribosyl)imidazole + CO2 <-> 5-amino-1-(5-phospho-D-ribosyl)imidazole-4-carboxylate + H+ in the cytosol. Phosphoribosylaminoimidazole carboxylase (EC 4.1.1.21), encoded by WP_012500283.1 and WP_012500284.1.
Subsystem: IMP Biosynthesis

- D-Glyceraldehyde + H+ + Nicotinamide adenine dinucleotide phosphate - reduced -> Glycerol + Nicotinamide adenine dinucleotide phosphate in the cytosol. Alcohol dehydrogenase  glycerol  NADP (EC 1.1.1.72), encoded by WP_012499525.1.
Subsystem: Glycerolipid metabolism

- Dihydroxyacetone phosphate -> Methylglyoxal + Phosphate in the cytosol. Methylglyoxal synthase (EC 4.2.3.3), encoded by WP_012500414.1 (can also be spontaneous).
- H+ + Methylglyoxal + Nicotinamide adenine dinucleotide phosphate - reduced -> Acetol + Nicotinamide adenine dinucleotide phosphate in the cytosol. Aldose reductase (methylglyoxal) (EC 1.1.1.-), encoded by WP_012499525.1.
Subsystem: Methylglyoxal Metabolism

- DCMP + H+ + H2O <-> DUMP + Ammonium in the cytosol. DCMP deaminase (EC 3.5.4.12), encoded by WP_012500615.1.
- Cytosine + Alpha-D-Ribose 1-phosphate -> Cytidine + Phosphate in the cytosol. Pyrimidine-nucleoside phosphorylase (cytosine) (EC 2.4.2.2), encoded by WP_012499166.1.
Subsystem: Pyrimidine metabolism

- ATP + Deoxyguanosine -> ADP + DGMP + H+ in the cytosol. Deoxyguanosine kinase (EC 2.7.1.113, 2.7.1.145, 2.7.1.74), encoded by WP_083766233.1.
Subsystem: Purine metabolism

- Dihydroneopterin -> Glycolaldehyde + 2 Amino 4 hydroxy 6 hydroxymethyl 7 8 dihydropteridine in the cytosol. Dihydroneopterin aldolase, encoded by WP_012498812.1.
- 4-Aminobenzoate + 2 Amino 4 hydroxy 6 hydroxymethyl 7 8 dihydropteridine -> Dihydropteroate + H2O in the cytosol. Dihydropteroate synthase, no gene assigned.
Subsystem: Folate biosynthesis

- GTP + 3 H2O -> Formate + 2 H+ + Diphosphate + 2 5 Diamino 6 hydroxy 4 5 phosphoribosylamino pyrimidine in the cytosol. GTP cyclohydrolase II, encoded by WP_041469055.1.
- H+ + H2O + 2 5 Diamino 6 hydroxy 4 5 phosphoribosylamino pyrimidine -> 5-Amino-6-(5'-phosphoribosylamino)uracil + Ammonium in the cytosol. Diaminohydroxyphosphoribosylaminopyrimidine deaminase, encoded by WP_012500613.1.
Subsystem: Riboflavin metabolism

- 5,6-dihydrouracil + Nicotinamide adenine dinucleotide phosphate <-> H+ + Nicotinamide adenine dinucleotide phosphate - reduced + Uracil in the cytosol. Dihydrouracil dehydrogenase (NADP) (EC 1.3.1.2), encoded by WP_012499295.1.
Subsystem: Pyrimidine catabolism

- ATP + Coenzyme A + Hexadecanoate (n-C16:0) -> AMP + Palmitoyl-CoA (n-C16:0CoA) + Diphosphate in the cytosol. Fatty acid  CoA ligase  hexadecanoate (EC 6.2.1.3), encoded by WP_012500619.1.
Subsystem: Fatty acid activation

- CO2 + H+ + Ferredoxin (reduced form 4:2) -> Formate + Ferredoxin (oxidized form 4:2) in the cytosol. Formate Dehydrogenase(Ferredoxin dependent), encoded by WP_012500389.1.
Subsystem: Wood Ljungadhl Pathway

- Nicotinamide adenine dinucleotide phosphate + Reduced ferredoxin <-> H+ + Nicotinamide adenine dinucleotide phosphate - reduced + Oxidized ferredoxin in the cytosol. FRDO (EC 1.18.1.2), encoded by WP_012500034.1 and WP_012500035.1.
Subsystem: Respiratory chain

- Alpha-D-Galactose 1-phosphate + H+ + UTP <-> Diphosphate + UDPgalactose in the cytosol. Galactose 1 phosphate uridylyltransferase (EC 2.7.7.64), encoded by WP_012500639.1.
Subsystem: Galactose metabolism

- Glycine + H+ + Lipoylprotein -> CO2 + S Aminomethyldihydrolipoylprotein in the cytosol. Glycine-cleavage complex (EC 1.4.4.2), encoded by WP_012500106.1 and WP_012500520.1.
- Nicotinamide adenine dinucleotide + Dihydrolipoyl carrier protein LarG -> H+ + Nicotinamide adenine dinucleotide - reduced + Lipoyl carrier protein LarG in the cytosol. Dihydrolipoamide dehydrogenase, no gene assigned.
Subsystem: Glycine, serine and threonine metabolism

- 5,6,7,8-Tetrahydrofolate + S Aminomethyldihydrolipoylprotein -> 5,10-Methylenetetrahydrofolate + Ammonium + Dihydrolipolprotein in the cytosol. Glycine cleavage complex (EC 2.1.2.10), encoded by WP_012499062.1.
Subsystem: One carbon pool by folate

- 4-Aminobutanoate [cytosol] + L-Glutamate [extracellular space] <-> L-Glutamate [cytosol] + 4-Aminobutanoate [extracellular space]. 4-aminobutyrate/glutamate antiport, no gene assigned.
- 3-hydroxycinnamic acid [extracellular space] + H+ [extracellular space] <-> 3-hydroxycinnamic acid [cytosol] + H+ [cytosol]. 3-hydroxycinnamic acid transport via proton symport, reversible, no gene assigned.
Subsystem: Putative Transporters

- Glycolate + O2 -> Glyoxylate + Hydrogen peroxide in the cytosol. Glycolate oxidase (EC 1.1.3.15), encoded by WP_012500956.1.
- Glyoxylate + H2O + O2 -> H+ + Hydrogen peroxide + Oxalate in the cytosol. Glyoxylate dehydrogenase (EC 1.2.3.5), encoded by WP_012498958.1.
Subsystem: Glyoxylate and dicarboxylate metabolism

- ATP + (R)-Glycerate -> 3-Phospho-D-glycerate + ADP + H+ in the cytosol. Glycerate kinase (EC 2.7.1.31), encoded by WP_012501204.1.
Subsystem: Glyoxylate Metabolism

- 2 Reduced glutathione + Hydrogen peroxide -> Oxidized glutathione + 2 H2O in the cytosol. Glutathione peridoxase (EC 1.11.1.9), encoded by WP_012498596.1.
- ATP + 2 H2O + 5-Oxoproline -> ADP + L-Glutamate + H+ + Phosphate in the cytosol. 5-Oxoproline amidohydrolase (ATP-hydrolysing) (ir) (EC 3.5.2.9), encoded by WP_012499932.1.
Subsystem: Glutathione metabolism

- L-Alanine + Reduced glutathione -> Cys-Gly + 5 L Glutamyl L alanine in the cytosol. G glutamyltransferase (EC 2.3.2.2), no gene assigned.
Subsystem: Other Amino Acid Metabolism

- 2 H+ + Nicotinamide adenine dinucleotide - reduced + Hydroxylamine -> H2O + Nicotinamide adenine dinucleotide + Ammonium in the cytosol. Hydroxylamine reductase (EC 1.7.99.1), encoded by WP_012499605.1.
- Nitrate + Reduced thioredoxin -> H2O + Nitrite + Oxidized thioredoxin in the cytosol. NTRARz, encoded by WP_012500795.1.
Subsystem: Nitrite metabolism

- CO2 + H2O <-> H+ + Bicarbonate in the cytosol. HCO3 equilibration reaction (EC 4.2.1.1), encoded by WP_012499907.1 (can also be spontaneous).
Subsystem: Butanoate metabolism

- Isocitrate + Nicotinamide adenine dinucleotide <-> 2-Oxoglutarate + CO2 + Nicotinamide adenine dinucleotide - reduced in the cytosol. Isocitrate dehydrogenase (NAD) (EC 1.1.1.41), encoded by WP_012500695.1.
Subsystem: Citrate cycle (TCA cycle)

- Menaquinol 8 + 2 Pyruvate + Dihydrolipoyl carrier protein LarG <-> 2 D-Lactate + Menaquinone 8 + Lipoyl carrier protein LarG in the cytosol. Lactate dehydrogenase, no gene assigned.
Subsystem: Anaplerotic Pathway

- H2O + Maltose -> 2 D-Glucose in the cytosol. Alpha glucosidase (EC 3.2.1.20), encoded by WP_012499068.1.
Subsystem: Starch and sucrose metabolism

- 2-C-methyl-D-erythritol 2,4-cyclodiphosphate + H+ -> 1-hydroxy-2-methyl-2-(E)-butenyl 4-diphosphate + H2O in the cytosol. 2C-methyl-D-erythritol 2,4 cyclodiphosphate dehydratase, no gene assigned.
Subsystem: Polyprenyl Metabolism

- Nicotinamide adenine dinucleotide + D-Mannitol -> D-Fructose + H+ + Nicotinamide adenine dinucleotide - reduced in the cytosol. Mannitol dehydrogenase (fructose) (EC 1.1.1.67), encoded by WP_012499933.1.
- Nicotinamide adenine dinucleotide + D-Mannitol <-> H+ + D-Mannose + Nicotinamide adenine dinucleotide - reduced in the cytosol. Mannitol dehydrogenase (EC 1.1.1.255), encoded by WP_012499933.1.
Subsystem: Mannitol Metabolism

- H+ + Ammonia <-> Ammonium in the cytosol. Ammomnium proton dissociation, spontaneous (no gene).
Subsystem: Other

- ATP + H2O -> ADP + H+ + Phosphate in the cytosol. Nucleoside-triphosphatase (ATP) (EC 3.6.4.9), encoded by WP_012499815.1 or WP_012500009.1 or WP_012500084.1.
- ATP + H2O -> ADP + H+ + Phosphate in the cytosol. ATP maintenance requirement (EC 3.6.1.15, 3.6.1.3, 3.6.1.5), spontaneous (no gene).
Subsystem: Biomass and maintenance functions

- 5 H+ + Nitrite + 2 Ferredoxin (reduced form 4:2) -> H2O + 2 Ferredoxin (oxidized form 4:2) + Hydroxylamine in the cytosol. Nitrite Reductase (hydroxylamine forming), no gene assigned.
Subsystem: Nitrate Reduction Pathway

- H+ + Pyruvate + Lipoamide -> CO2 + S-Acetyldihydrolipoamide in the cytosol. Pyruvate dehydrogenase (lipoamide) (EC 1.2.4.1), encoded by WP_012500714.1.
- Coenzyme A + S-Acetyldihydrolipoamide <-> Acetyl-CoA + Dihydrolipoamide in the cytosol. Pyruvate dehydrogenase (dihydrolipoamide) reversible (EC 2.3.1.12), no gene assigned.
Subsystem: Gluconeogenesis

- ATP + Bicarbonate + Propanoyl-CoA -> ADP + H+ + (S)-Methylmalonyl-CoA + Phosphate in the cytosol. Propionyl-CoA carboxylase (EC 6.4.1.3), encoded by WP_012501063.1 or (WP_012498731.1 and WP_012498733.1).
Subsystem: Propanoate metabolism

- ATP + Diphosphate -> ADP + Inorganic triphosphate in the cytosol. Polyphosphate kinase, encoded by WP_012498910.1 or WP_012500400.1 or WP_012501133.1.
- ATP + Phosphate -> ADP + Diphosphate in the cytosol. Polyphosphate kinase, encoded by WP_012498910.1 or WP_012500400.1.
Subsystem: Respiration

- ATP + D-Ribulose 5-phosphate -> ADP + H+ + D-Ribulose 1,5-bisphosphate in the cytosol. Phosphoribulokinase (EC 2.7.1.19), no gene assigned.
Subsystem: Calvin cycle/Pentose phosphate pathway

- O2 + Pyridoxine -> Hydrogen peroxide + Pyridoxal in the cytosol. Pyridoxine oxidase (EC 1.4.3.5), encoded by WP_012499162.1.
Subsystem: Vitamin B6 metabolism

- 2 Hydrogen peroxide + Pyridoxamine -> 2 H2O + Ammonium + 0.5 O2 + Pyridoxal in the cytosol. Pyridoxal oxidase (EC 1.4.3.5), encoded by WP_012499162.1.
Subsystem: Pyridoxine Metabolism

- H+ [extracellular space] + D-Sorbitol [extracellular space] -> H+ [cytosol] + D-Sorbitol [cytosol]. D sorbitol transport in via proton symport, no gene assigned.
Subsystem: Secondary transporters

- D-Fructose 6-phosphate + UDPglucose -> H+ + Sucrose 6-phosphate + UDP in the cytosol. Sucrose phosphate synthase (EC 2.4.1.14), encoded by WP_012499090.1.
- H2O + Sucrose 6-phosphate -> Phosphate + Sucrose in the cytosol. Sucrose-phosphate phosphatase (EC 3.1.3.24), no gene assigned.
Subsystem: Glycogen and sucrose metabolism

- Pyruvate + L-Serine <-> L-Alanine + Hydroxypyruvate in the cytosol. Serine-pyruvate aminotransferase (EC 2.6.1.51), encoded by WP_012499753.1.
Subsystem: Alanine, aspartate and glutamate metabolism

- DTDP-L-rhamnose + Nicotinamide adenine dinucleotide phosphate <-> DTDP-4-dehydro-6-deoxy-L-mannose + H+ + Nicotinamide adenine dinucleotide phosphate - reduced in the cytosol. DTDP-4-dehydrorhamnose reductase (EC 1.1.1.133), encoded by WP_012501226.1.
Subsystem: Lipopolysaccharide biosynthesis

- Hydrogen peroxide + Reduced thioredoxin -> 2 H2O + Oxidized thioredoxin in the cytosol. Hydrogen peroxide reductase (thioredoxin) (EC 1.11.1.16), encoded by (WP_012500003.1 and WP_012500016.1) or (WP_012500016.1 and WP_012500454.1).
Subsystem: Cofactor and Prosthetic Group Metabolism

- L-Allo-threonine -> Acetaldehyde + Glycine in the cytosol. L-allo-Threonine Aldolase (EC 4.1.2.5), encoded by WP_012500494.1.
- L-Threonine -> Acetaldehyde + Glycine in the cytosol. Threonine aldolase (EC 4.1.2.5), encoded by WP_012500494.1.
Subsystem: Glycine, serine, alanine, and threonine metabolism

- 2-Oxoglutarate + L-Tryptophan <-> L-Glutamate + Indolepyruvate in the cytosol. Tryptophan transaminase (EC 2.6.1.27), encoded by WP_012499876.1.
Subsystem: Tryptophan metabolism